Target: NRIP1
Organism: Homo sapiens
Evidence: text mining, prediction, high-throughput screens or automatic expansion of pathway diagrams; not curated as such by hand
Identifier: P48552
Protein name: Nuclear receptor-interacting protein 1

Text-mined or predicted regulation:
PRKCE (Protein kinase C epsilon type) acts on NRIP1 [Sparser; PMID 19945409, 25066731]
ESRRG (Estrogen-related receptor gamma) induces transcription of NRIP1 [ExTRI; PMID 14645497, 16439465]
NCOA1 (Nuclear receptor coactivator 1) induces transcription of NRIP1 [ExTRI; PMID 10612426, 23547260]
NCOR2 (Nuclear receptor corepressor 2) induces transcription of NRIP1 [ExTRI; PMID 10612426, 9556573]
SP1 (Transcription factor Sp1) induces transcription of NRIP1 [ExTRI; PMID 20200160, 22629304]
AHR (Aryl hydrocarbon receptor) induces transcription of NRIP1 [ExTRI; PMID 16391242]
AR (Androgen receptor) induces transcription of NRIP1 [ExTRI, RegNetwork, TRED, DoRothEA confidence D; PMID 16527872]
ESR2 (Estrogen receptor beta) induces transcription of NRIP1 [ExTRI, HOCOMOCO, JASPAR, ReMap, DoRothEA confidence C; PMID 23885094]
ESRRB (Steroid hormone receptor ERR2) induces transcription of NRIP1 [ExTRI; PMID 16439465]
NCOA3 (Nuclear receptor coactivator 3) induces transcription of NRIP1 [ExTRI; PMID 23547260]
NCOR1 (Nuclear receptor corepressor 1) induces transcription of NRIP1 [ExTRI; PMID 20462215]
NR0B1 (Nuclear receptor subfamily 0 group B member 1) induces transcription of NRIP1 [ExTRI; PMID 11459805]
NR5A1 (Steroidogenic factor 1) induces transcription of NRIP1 [ExTRI; PMID 12782406]
NRF1 (Nuclear respiratory factor 1) induces transcription of NRIP1 [ExTRI; PMID 18794372]
POU1F1 (Pituitary-specific positive transcription factor 1) induces transcription of NRIP1 [ExTRI; PMID 9259323]
PRDM14 (PR domain zinc finger protein 14) regulates transcription of NRIP1 [PAZAR, DoRothEA confidence D; PMID 20953172]
ZBTB7A (Zinc finger and BTB domain-containing protein 7A) induces transcription of NRIP1 [ExTRI; PMID 23071095]
Transcription factors without a cited paper, each regulates transcription of NRIP1: CEBPA, CTCF, EGR1, FOS, FOXA1, GATA2, GATA3, HNF4A, MITF, RUNX1, TAL1, TFAP2C, TP53 [PAZAR, DoRothEA confidence D]; CXXC4, HNF1B, KMT2A, NANOG [ReMap, DoRothEA confidence D]; STAT1 [ARACNe-GTEx, PAZAR, DoRothEA confidence D]
Phosphorylation at Ser102 by PRKCE [Sparser; PMID 19945409, 25066731]
Phosphorylation at Thr207 by MAPK1 [NCI-PID; PMID 10938135, 11467847, 16093479, 16613989, 17088940, 7791761]; MAPK3 [NCI-PID; PMID 10938135, 11467847, 16093479, 16613989, 17088940, 7791761]; AKT1 [NCI-PID; PMID 10938135, 11467847, 16093479, 16613989, 17088940, 7791761]